Organism: Amborella trichopoda
Source: AmborellaCyc enzyme list, placed on PMN pathways by enzyme name (computationally predicted pathway/genome database)

Reaction steps:
1. (R)-lactate + H+ => methylglyoxal + H2O (EC 4.2.1.130)
   enzyme: glyoxalase, encoded by V1.0_SCAFFOLD00132.11, V1.0_SCAFFOLD00021.43

Genes (2): V1.0_SCAFFOLD00132.11, V1.0_SCAFFOLD00021.43

Pathway name: methylglyoxal degradation IX

Identifier: PWY-8458
Pathway class: Methylglyoxal Detoxification
Linked pathways: methylglyoxal -> L-threonine degradation III (to methylglyoxal)
Evidence in the reference record: experimental
